Organism: Mus musculus
Source: Rat Genome Database disease ontology annotations
Evidence codes: ISO sequence orthology

Genes annotated directly (1):
- Tom1 (target of myb1 trafficking protein): ISO from OMIM; ISO from ClinVar PMID:25741868

Disease: immunodeficiency 85
A primary immunodeficiency disease characterized by onset of atopic eczema and recurrent respiratory infections in the first decade of life that has material basis in heterozygous mutation in the TOM1 gene on chromosome 22q12.
Identifier: DOID:0061055
Synonyms: IMD85; immunodeficiency 85 and autoimmunity
Parent terms: is a autosomal dominant disease; is a autoimmune disease; is a primary immunodeficiency disease
